A KEGG organism pathway
Organism: Pampinifervens florentissimum (Prokaryotes > Bacteria > Aquificota > Pampinifervens)
Derived from the reference map by orthology, which does not show that the pathway is active here.
Only part of this genome's gene assignments is listed here.

Genes
  rplK (G3M65_03955): large subunit ribosomal protein L11 [K02867]
  rplN (G3M65_03460): large subunit ribosomal protein L14 [K02874]
  rplO (G3M65_03505): large subunit ribosomal protein L15 [K02876]
  rplP (G3M65_03860): large subunit ribosomal protein L16 [K02878]
  rplT (G3M65_09005): large subunit ribosomal protein L20 [K02887]
  rplU (G3M65_09320): large subunit ribosomal protein L21 [K02888]
  rplV (G3M65_03870): large subunit ribosomal protein L22 [K02890]
  rplW (G3M65_03885): large subunit ribosomal protein L23 [K02892]
  rpmA (G3M65_09315): large subunit ribosomal protein L27 [K02899]
  rpmB (G3M65_05810): large subunit ribosomal protein L28 [K02902]
  rpmC (G3M65_03855): large subunit ribosomal protein L29 [K02904]
  rplC (G3M65_03895): large subunit ribosomal protein L3 [K02906]
  rpmD (G3M65_03500): large subunit ribosomal protein L30 [K02907]
  rpmE (G3M65_02340): large subunit ribosomal protein L31 [K02909]
  rpmG (G3M65_03980): large subunit ribosomal protein L33 [K02913]
  rpmH (G3M65_08230): large subunit ribosomal protein L34 [K02914]
  rpmJ (G3M65_03530): large subunit ribosomal protein L36 [K02919]
  rplE (G3M65_03470): large subunit ribosomal protein L5 [K02931]
  rplL (G3M65_03935): large subunit ribosomal protein L7/L12 [K02935]
  rpsK (G3M65_03540): 30S ribosomal protein S11 [K02948]
  rpsM (G3M65_03535): small subunit ribosomal protein S13 [K02952]
  rpsP (G3M65_04905): small subunit ribosomal protein S16 [K02959]
  rpsQ (G3M65_03850): small subunit ribosomal protein S17 [K02961]
  rpsR (G3M65_10275): small subunit ribosomal protein S18 [K02963]
  rpsS (G3M65_03875): small subunit ribosomal protein S19 [K02965]
  rpsB (G3M65_08345): small subunit ribosomal protein S2 [K02967]
  rpsC (G3M65_03865): small subunit ribosomal protein S3 [K02982]
  rpsD (G3M65_03545): small subunit ribosomal protein S4 [K02986]
  rpsE (G3M65_03495): small subunit ribosomal protein S5 [K02988]
  rpsG (G3M65_03915): small subunit ribosomal protein S7 [K02992]
  rpsH (G3M65_03480): small subunit ribosomal protein S8 [K02994]
  rpsI (G3M65_02960): small subunit ribosomal protein S9 [K02996]

The pathway described above: Ribosome - Pampinifervens florentissimum
KEGG pathway pflo03010
Class: Genetic Information Processing > Translation
